Clusters of the STRING functional association network
Organism: Streptomyces exfoliatus

Mixed, incl. Thioredoxin, and Oxidoreductase activity, acting on a sulfur group of donors, disulfide as acceptor: GCA_000725545_00698, GCA_000725545_00764, GCA_000725545_01686, GCA_000725545_01687, GCA_000725545_02272, GCA_000725545_02778, GCA_000725545_03344, GCA_000725545_04328, GCA_000725545_04379, GCA_000725545_06403
Redox-active center: GCA_000725545_00764, GCA_000725545_01686, GCA_000725545_01687, GCA_000725545_04328, GCA_000725545_04379
Mixed, incl. seryl-tRNA aminoacylation, and Leucine carboxyl methyltransferase: GCA_000725545_02394, GCA_000725545_02395, GCA_000725545_02397, GCA_000725545_02398, GCA_000725545_02400
Catalase activity, and Ferric uptake regulator family: GCA_000725545_02431, GCA_000725545_03027, GCA_000725545_03028, GCA_000725545_03247, GCA_000725545_04444, GCA_000725545_05992
Mixed, incl. Malate dehydrogenase (quinone) activity, and Nucleotide diphosphatase activity: GCA_000725545_01915, GCA_000725545_01916, GCA_000725545_01918, GCA_000725545_01919, GCA_000725545_01920, GCA_000725545_01921
Mixed, incl. protein-(glutamine-N5) methyltransferase activity, and Arachidonic acid metabolism: GCA_000725545_00817, GCA_000725545_00818, GCA_000725545_00819, GCA_000725545_01767, GCA_000725545_01768, GCA_000725545_01769
Mixed, incl. CsbD-like, and Modulation by symbiont of host immune response: GCA_000725545_06011, GCA_000725545_06012, GCA_000725545_06013, GCA_000725545_06014, GCA_000725545_06015
Mixed, incl. Glycerophospholipid metabolism, and Alditol metabolic process: GCA_000725545_00011, GCA_000725545_00320, GCA_000725545_00697, GCA_000725545_00699, GCA_000725545_00807, GCA_000725545_00831, GCA_000725545_00984, GCA_000725545_01270, GCA_000725545_01610, GCA_000725545_01902, GCA_000725545_01903, GCA_000725545_01904, GCA_000725545_01993, GCA_000725545_02353, GCA_000725545_02793, GCA_000725545_02935, GCA_000725545_03106, GCA_000725545_03362, GCA_000725545_03672, GCA_000725545_03884, GCA_000725545_04020, GCA_000725545_04021, GCA_000725545_04022, GCA_000725545_04023, GCA_000725545_04087, GCA_000725545_04115, GCA_000725545_04116, GCA_000725545_04117, GCA_000725545_04118, GCA_000725545_04119, GCA_000725545_04244, GCA_000725545_04372, GCA_000725545_04373, GCA_000725545_04374, GCA_000725545_04375, GCA_000725545_04376, GCA_000725545_04377, GCA_000725545_04378, GCA_000725545_04682, GCA_000725545_04949, GCA_000725545_04965, GCA_000725545_05022, GCA_000725545_05023, GCA_000725545_05067, GCA_000725545_05275, GCA_000725545_05289, GCA_000725545_05822, GCA_000725545_05903, GCA_000725545_06036, GCA_000725545_06405
Glycerophospholipid metabolism, and Alditol metabolic process: GCA_000725545_00011, GCA_000725545_00320, GCA_000725545_00697, GCA_000725545_00699, GCA_000725545_00807, GCA_000725545_00831, GCA_000725545_00984, GCA_000725545_01270, GCA_000725545_01610, GCA_000725545_01902, GCA_000725545_01903, GCA_000725545_01904, GCA_000725545_01993, GCA_000725545_02353, GCA_000725545_02793, GCA_000725545_02935, GCA_000725545_03106, GCA_000725545_03362, GCA_000725545_03672, GCA_000725545_03884, GCA_000725545_04020, GCA_000725545_04021, GCA_000725545_04022, GCA_000725545_04023, GCA_000725545_04087, GCA_000725545_04115, GCA_000725545_04116, GCA_000725545_04117, GCA_000725545_04118, GCA_000725545_04119, GCA_000725545_04244, GCA_000725545_04682, GCA_000725545_04949, GCA_000725545_04965, GCA_000725545_05022, GCA_000725545_05023, GCA_000725545_05067, GCA_000725545_05275, GCA_000725545_05289, GCA_000725545_05822, GCA_000725545_05903, GCA_000725545_06036
Mixed, incl. Glycerophospholipid metabolic process, and Alditol metabolic process: GCA_000725545_00320, GCA_000725545_00697, GCA_000725545_00699, GCA_000725545_00831, GCA_000725545_00984, GCA_000725545_01902, GCA_000725545_01903, GCA_000725545_01904, GCA_000725545_01993, GCA_000725545_02935, GCA_000725545_03106, GCA_000725545_04023, GCA_000725545_04087, GCA_000725545_04115, GCA_000725545_04116, GCA_000725545_04117, GCA_000725545_04118, GCA_000725545_04119, GCA_000725545_04244, GCA_000725545_04965, GCA_000725545_05022, GCA_000725545_05023, GCA_000725545_05289
Glycerophospholipid metabolic process, and Phospholipid metabolism: GCA_000725545_00320, GCA_000725545_00697, GCA_000725545_00699, GCA_000725545_00831, GCA_000725545_00984, GCA_000725545_01993, GCA_000725545_04023, GCA_000725545_04087, GCA_000725545_04244, GCA_000725545_04965, GCA_000725545_05022, GCA_000725545_05023, GCA_000725545_05289
Phosphatidic acid metabolic process, and Diacylglycerol kinase catalytic domain: GCA_000725545_00320, GCA_000725545_00831, GCA_000725545_04023, GCA_000725545_04087, GCA_000725545_04244, GCA_000725545_05022, GCA_000725545_05023
glycerol-3-phosphate metabolic process, and Glycerone kinase activity: GCA_000725545_01902, GCA_000725545_01903, GCA_000725545_01904, GCA_000725545_02935, GCA_000725545_04116, GCA_000725545_04117, GCA_000725545_04118
Lipase (class 2), and Fatty acid biosynthesis: GCA_000725545_00017, GCA_000725545_00311, GCA_000725545_01180, GCA_000725545_01181, GCA_000725545_01349, GCA_000725545_02916, GCA_000725545_03422, GCA_000725545_03833, GCA_000725545_04209, GCA_000725545_04381, GCA_000725545_06184
Mixed, incl. Phosphoric diester hydrolase activity, and Cyclic nucleotide-monophosphate binding domain: GCA_000725545_00011, GCA_000725545_00807, GCA_000725545_01270, GCA_000725545_01610, GCA_000725545_02353, GCA_000725545_02793, GCA_000725545_03362, GCA_000725545_03672, GCA_000725545_03884, GCA_000725545_04020, GCA_000725545_04021, GCA_000725545_04022, GCA_000725545_04682, GCA_000725545_04949, GCA_000725545_05067, GCA_000725545_05275, GCA_000725545_05822, GCA_000725545_05903, GCA_000725545_06036
Mixed, incl. Phosphoric diester hydrolase activity, and Cyclic nucleotide-monophosphate binding domain: GCA_000725545_00011, GCA_000725545_00807, GCA_000725545_01270, GCA_000725545_01610, GCA_000725545_02353, GCA_000725545_02793, GCA_000725545_03362, GCA_000725545_03884, GCA_000725545_04682, GCA_000725545_04949, GCA_000725545_05067, GCA_000725545_05275, GCA_000725545_05822, GCA_000725545_05903
Glycerophosphoryl diester phosphodiesterase family, and Glycerophosphoryl diester phosphodiesterase family: GCA_000725545_00011, GCA_000725545_01610, GCA_000725545_03884, GCA_000725545_04949, GCA_000725545_05275
Fatty acid biosynthesis: GCA_000725545_00017, GCA_000725545_00311, GCA_000725545_01349, GCA_000725545_03833, GCA_000725545_06184
Cyclic nucleotide-monophosphate binding domain, and Cyclic nucleotide metabolic process: GCA_000725545_01270, GCA_000725545_02353, GCA_000725545_02793, GCA_000725545_03362, GCA_000725545_05903
Mixed, incl. Glycerophosphoryl diester phosphodiesterase family, and Calcium ion binding: GCA_000725545_03672, GCA_000725545_04020, GCA_000725545_04021, GCA_000725545_04022, GCA_000725545_06036
Mixed, incl. Alkylthioltransferase activity, and Phosphonate and phosphinate metabolism: GCA_000725545_04372, GCA_000725545_04373, GCA_000725545_04374, GCA_000725545_04378, GCA_000725545_06405
Mixed, incl. Sulfur relay system, and Thiamine metabolism: GCA_000725545_00178, GCA_000725545_00290, GCA_000725545_00333, GCA_000725545_00334, GCA_000725545_00335, GCA_000725545_00338, GCA_000725545_00353, GCA_000725545_00494, GCA_000725545_00619, GCA_000725545_00756, GCA_000725545_01094, GCA_000725545_01095, GCA_000725545_01096, GCA_000725545_01554, GCA_000725545_01555, GCA_000725545_01649, GCA_000725545_02208, GCA_000725545_02382, GCA_000725545_02712, GCA_000725545_03443, GCA_000725545_03444, GCA_000725545_03510, GCA_000725545_03511, GCA_000725545_03963, GCA_000725545_04438, GCA_000725545_04452, GCA_000725545_04478, GCA_000725545_04693, GCA_000725545_04694, GCA_000725545_04695, GCA_000725545_04838, GCA_000725545_05017, GCA_000725545_05018, GCA_000725545_05084, GCA_000725545_05269, GCA_000725545_05454, GCA_000725545_05455, GCA_000725545_05489, GCA_000725545_05490, GCA_000725545_05493, GCA_000725545_05709, GCA_000725545_06275, GCA_000725545_06276, GCA_000725545_06277, GCA_000725545_06278, GCA_000725545_06508, GCA_000725545_06536, GCA_000725545_06537, GCA_000725545_06538, GCA_000725545_06539, GCA_000725545_06540, GCA_000725545_06541, GCA_000725545_06616, GCA_000725545_06760
Sulfur relay system, and Thiamine metabolism: GCA_000725545_00290, GCA_000725545_00333, GCA_000725545_00334, GCA_000725545_00335, GCA_000725545_00338, GCA_000725545_00619, GCA_000725545_00756, GCA_000725545_01094, GCA_000725545_01095, GCA_000725545_01096, GCA_000725545_01649, GCA_000725545_02208, GCA_000725545_02382, GCA_000725545_03510, GCA_000725545_03511, GCA_000725545_04438, GCA_000725545_04452, GCA_000725545_04478, GCA_000725545_04693, GCA_000725545_04694, GCA_000725545_04695, GCA_000725545_04838, GCA_000725545_05017, GCA_000725545_05018, GCA_000725545_05084, GCA_000725545_05489, GCA_000725545_05490, GCA_000725545_05493, GCA_000725545_06275, GCA_000725545_06276, GCA_000725545_06277, GCA_000725545_06278, GCA_000725545_06616, GCA_000725545_06760
Sulfur relay system, and Molybdenum cofactor biosynthesis: GCA_000725545_00290, GCA_000725545_00619, GCA_000725545_01094, GCA_000725545_01095, GCA_000725545_01096, GCA_000725545_03510, GCA_000725545_03511, GCA_000725545_04452, GCA_000725545_04478, GCA_000725545_04693, GCA_000725545_04694, GCA_000725545_04695, GCA_000725545_04838, GCA_000725545_05084, GCA_000725545_05489, GCA_000725545_05490, GCA_000725545_05493, GCA_000725545_06275, GCA_000725545_06276, GCA_000725545_06277, GCA_000725545_06278, GCA_000725545_06616, GCA_000725545_06760
Prosthetic group metabolic process, and Ubiquitin-like modifier activating enzyme activity: GCA_000725545_00619, GCA_000725545_01094, GCA_000725545_01095, GCA_000725545_01096, GCA_000725545_04452, GCA_000725545_04478, GCA_000725545_05084, GCA_000725545_05493, GCA_000725545_06616, GCA_000725545_06760
Prosthetic group metabolic process: GCA_000725545_00619, GCA_000725545_01094, GCA_000725545_01095, GCA_000725545_01096, GCA_000725545_06760
Ubiquitin-like modifier activating enzyme activity, and ThiS family: GCA_000725545_04452, GCA_000725545_04478, GCA_000725545_05084, GCA_000725545_05493, GCA_000725545_06616
tRNA thio-modification, and [2Fe-2S] cluster assembly: GCA_000725545_00290, GCA_000725545_04693, GCA_000725545_04694, GCA_000725545_04695, GCA_000725545_04838
Thiamine diphosphate metabolic process, and Ribosome biogenesis: GCA_000725545_00333, GCA_000725545_00334, GCA_000725545_00335, GCA_000725545_00338, GCA_000725545_00756, GCA_000725545_01649, GCA_000725545_02208, GCA_000725545_02382, GCA_000725545_04438, GCA_000725545_05017, GCA_000725545_05018
Thiamine metabolic process: GCA_000725545_00334, GCA_000725545_00338, GCA_000725545_01649, GCA_000725545_02382, GCA_000725545_05017
Mixed, incl. Metallo-beta-lactamase superfamily, and Rhodanese Homology Domain: GCA_000725545_00178, GCA_000725545_00353, GCA_000725545_00494, GCA_000725545_01554, GCA_000725545_01555, GCA_000725545_02712, GCA_000725545_03443, GCA_000725545_03444, GCA_000725545_03963, GCA_000725545_05269, GCA_000725545_05454, GCA_000725545_05455, GCA_000725545_05709, GCA_000725545_06508, GCA_000725545_06536, GCA_000725545_06537, GCA_000725545_06538, GCA_000725545_06539, GCA_000725545_06540, GCA_000725545_06541
Mixed, incl. Rhodanese Homology Domain, and Metal-sensitive transcriptional repressor: GCA_000725545_00178, GCA_000725545_00353, GCA_000725545_00494, GCA_000725545_01554, GCA_000725545_01555, GCA_000725545_02712, GCA_000725545_03963, GCA_000725545_06508, GCA_000725545_06536, GCA_000725545_06537, GCA_000725545_06538, GCA_000725545_06539, GCA_000725545_06540, GCA_000725545_06541
Mixed, incl. tRNA pseudouridine synthesis, and rRNA (cytosine) methyltransferase activity: GCA_000725545_00178, GCA_000725545_00353, GCA_000725545_02712, GCA_000725545_06508, GCA_000725545_06540
Protein of unknown function (DUF2892), and Metal-sensitive transcriptional repressor: GCA_000725545_01554, GCA_000725545_01555, GCA_000725545_06536, GCA_000725545_06537, GCA_000725545_06538, GCA_000725545_06539
Mixed, incl. Sulfur metabolism, and CbiX: GCA_000725545_02143, GCA_000725545_02144, GCA_000725545_02214, GCA_000725545_02215, GCA_000725545_02216, GCA_000725545_02217, GCA_000725545_02218, GCA_000725545_02219, GCA_000725545_02220, GCA_000725545_02221, GCA_000725545_02222, GCA_000725545_02223, GCA_000725545_02224, GCA_000725545_02225, GCA_000725545_02226, GCA_000725545_02227, GCA_000725545_02228, GCA_000725545_02925, GCA_000725545_02926, GCA_000725545_02927, GCA_000725545_03134, GCA_000725545_03355, GCA_000725545_03357, GCA_000725545_05597, GCA_000725545_06269, GCA_000725545_06270, GCA_000725545_06271, GCA_000725545_06272, GCA_000725545_06273
Mixed, incl. Sulfate assimilation, and Sulfur metabolism: GCA_000725545_02214, GCA_000725545_02215, GCA_000725545_02216, GCA_000725545_02217, GCA_000725545_02218, GCA_000725545_02219, GCA_000725545_02220, GCA_000725545_02221, GCA_000725545_02222, GCA_000725545_02223, GCA_000725545_02224, GCA_000725545_02225, GCA_000725545_02226, GCA_000725545_02227, GCA_000725545_02228, GCA_000725545_05597, GCA_000725545_06269, GCA_000725545_06270, GCA_000725545_06271, GCA_000725545_06272, GCA_000725545_06273
Mixed, incl. Sulfate assimilation, and GAF domain: GCA_000725545_02214, GCA_000725545_02215, GCA_000725545_02216, GCA_000725545_02217, GCA_000725545_02218, GCA_000725545_02219, GCA_000725545_02220, GCA_000725545_02221, GCA_000725545_02223, GCA_000725545_02224, GCA_000725545_02225
Adenylyltransferase complex, and Sulfate reduction: GCA_000725545_02216, GCA_000725545_02218, GCA_000725545_02219, GCA_000725545_02220, GCA_000725545_02221
Mixed, incl. CbiX, and Virulence activator alpha C-term: GCA_000725545_02226, GCA_000725545_06269, GCA_000725545_06270, GCA_000725545_06271, GCA_000725545_06272, GCA_000725545_06273
Oxidoreductase molybdopterin binding domain, and Taurine catabolism dioxygenase TauD, TfdA family: GCA_000725545_02143, GCA_000725545_02144, GCA_000725545_03134, GCA_000725545_03355, GCA_000725545_03357
